MapMan bin: Protein biosynthesis > organelle machinery > plastidial ribosome > small ribosomal subunit proteome > component psRPS10
Species: Digitaria exilis
Database: MapMan bin assignment (PLAZA 5.0)
Identifier: 17.7.2.2.10
Parent bin: Protein biosynthesis > organelle machinery > plastidial ribosome > small ribosomal subunit proteome

Genes assigned to this bin (3):
- Dexi9A01G0044300
- Dexi9B01G0043580
- DexiUA01G0015680
